Tetrahydrofolate interconversion in Thermolongibacillus altinsuensis

Class: One-carbon metabolism. Proteins placed by automatic annotation (unreviewed entries).

Member: glycine hydroxymethyltransferase (EC 2.1.2.1). Genes: glyA (EDD69_102134, A0A4R1QGS6)
  (6R)-5,10-methylene-5,6,7,8-tetrahydrofolate + glycine + H2O = (6S)-5,6,7,8-tetrahydrofolate + L-serine [RHEA:15481]
Member: formate--tetrahydrofolate ligase (EC 6.3.4.3). Genes: fhs (EDD69_106209, A0A4R1QE58)
  (6S)-5,6,7,8-tetrahydrofolate + formate + ATP = (6R)-10-formyltetrahydrofolate + ADP + phosphate [RHEA:20221]
Member: methylenetetrahydrofolate dehydrogenase (NADP(+)) (EC 1.5.1.5); methenyltetrahydrofolate cyclohydrolase (EC 3.5.4.9). Genes: folD (EDD69_10815, A0A4R1QMT3)
  (6R)-5,10-methylene-5,6,7,8-tetrahydrofolate + NADP(+) = (6R)-5,10-methenyltetrahydrofolate + NADPH [RHEA:22812]
  (6R)-5,10-methenyltetrahydrofolate + H2O = (6R)-10-formyltetrahydrofolate + H(+) [RHEA:23700]
Other members. Genes: EDD69_104104 (A0A4R1QFK3)
